Organism: Rattus norvegicus (translated from human by orthology)
Evidence: text mining, prediction, high-throughput screens or automatic expansion of pathway diagrams; not curated as such by hand

Text-mined or predicted regulation:
Ccnb1 acts on [this gene product] [RLIMS-P; PMID 18574241]
Erf induces transcription of [this gene product] [ExTRI; PMID 19261734]
Transcription factors without a cited paper, each regulates transcription of [this gene product]: A0A8I5ZMQ8, A6KC47, E2f4, Egr1, Foxa1, Foxp1, Gata3, Hnf4a, Mitf, Tfap2c [PAZAR, DoRothEA confidence D]; A6HID6, Snapc4, Zfx [ReMap, DoRothEA confidence D]; A6HJD2 [ENCODE-proximal]; A6JMJ5 [ARACNe-GTEx, ENCODE-proximal, HOCOMOCO, JASPAR, ReMap, DoRothEA confidence B]; Ets1, Zfp263 [ENCODE-proximal, PAZAR, DoRothEA confidence D]

Target: A0A8I5ZXQ1
Identifier: A0A8I5ZXQ1